EMBL GEMs Sulfuricella denitrificans skB26: Transport
Organism: Sulfuricella denitrificans skB26
36 reactions and 28 genes.
The model file names no subsystems; reactions are grouped by the subsystem or pathway that their identifiers have in BiGG, VMH, KEGG or MetaCyc, so a group may be only a fragment of its pathway.

1. 4-hydroxy-L-threonine transport (4HTHRtex)
   4-Hydroxy-L-threonine [extracellular space] <-> 4-Hydroxy-L-threonine [periplasm]
   Genes: WP_009206125.1

2. 4 aminobenzoate extracellular to cytosol (ABZtex)
   4-Aminobenzoate [extracellular space] <-> 4-Aminobenzoate [cytosol]

3. L aspartate reversible transport via proton symport (ASPt2r)
   L-Aspartate [extracellular space] + H+ [extracellular space] <-> L-Aspartate [cytosol] + H+ [cytosol]
   Genes: WP_041674137.1

4. Cadminum transport out via antiport (CD2t4)
   Cadmium [cytosol] + H+ [extracellular space] + Potassium [extracellular space] -> H+ [cytosol] + Potassium [cytosol] + Cadmium [extracellular space]

5. Citrate transport in via Mn complex (CITt11)
   Citrate [extracellular space] + H+ [extracellular space] + Mn2+ [extracellular space] -> Citrate [cytosol] + H+ [cytosol] + Mn2+ [cytosol]

6. Citrate transport in via Co complex (CITt13)
   Citrate [extracellular space] + Co2+ [extracellular space] + H+ [extracellular space] -> Citrate [cytosol] + Co2+ [cytosol] + H+ [cytosol]

7. Citrate transport in via Zn complex (CITt15)
   Citrate [extracellular space] + H+ [extracellular space] + Zinc [extracellular space] -> Citrate [cytosol] + H+ [cytosol] + Zinc [cytosol]

8. Cys Gly transport in via symport (CYSGLYt2ir)
   Cys-Gly [extracellular space] + H+ [extracellular space] -> Cys-Gly [cytosol] + H+ [cytosol]

9. D-alanine transport via proton symport (DALAt2r)
   D-Alanine [extracellular space] + H+ [extracellular space] <-> D-Alanine [cytosol] + H+ [cytosol]
   Genes: WP_009207172.1

10. Dodecanoate transport via proton symport (DDCAt2pp)
   Dodecanoate (n-C12:0) [periplasm] + H+ [periplasm] -> Dodecanoate (n-C12:0) [cytosol] + H+ [cytosol]

11. D-serine transport via proton symport (DSERt2)
   H+ [extracellular space] + D-Serine [extracellular space] <-> H+ [cytosol] + D-Serine [cytosol]
   Genes: WP_009207172.1

12. Iron (II) transport via ABC system (FE2abc)
   ATP [cytosol] + H2O [cytosol] + Fe2+ [extracellular space] -> ADP [cytosol] + Fe2+ [cytosol] + H+ [cytosol] + Phosphate [cytosol]
   Genes: WP_009204803.1 or WP_009205609.1

13. D-fructose transport via PEP:Pyr PTS (FRUpts)
   Phosphoenolpyruvate [cytosol] + D-Fructose [extracellular space] -> D-Fructose 1-phosphate [cytosol] + Pyruvate [cytosol]
   Genes: WP_041673296.1

14. D-fructose transport in via proton symport (periplasm) (FRUt3)
   D-Fructose [periplasm] + H+ [periplasm] -> D-Fructose [cytosol] + H+ [cytosol]

15. L glutamate transport via proton symport  reversible (GLUt2r)
   L-Glutamate [extracellular space] + H+ [extracellular space] <-> L-Glutamate [cytosol] + H+ [cytosol]
   Genes: WP_041674137.1

16. Na+/glutamate symport (GLUt4)
   L-Glutamate [extracellular space] + Sodium [extracellular space] -> L-Glutamate [cytosol] + Sodium [cytosol]
   Genes: WP_041674137.1

17. Hexadecanoate transport via proton symport (HDCAt2pp)
   H+ [periplasm] + Hexadecanoate (n-C16:0) [periplasm] -> H+ [cytosol] + Hexadecanoate (n-C16:0) [cytosol]
   Genes: WP_009205673.1

18. Malate HNa lactate antiporter (MALt10)
   L-Lactate [cytosol] + Sodium [cytosol] + 2 H+ [extracellular space] + L-Malate [extracellular space] -> 2 H+ [cytosol] + L-Malate [cytosol] + L-Lactate [extracellular space] + Sodium [extracellular space]

19. Maltotriose transport via ABC system (MALTTRabc), EC 3.6.3
   ATP [cytosol] + H2O [cytosol] + Maltotriose [extracellular space] -> ADP [cytosol] + H+ [cytosol] + Maltotriose [cytosol] + Phosphate [cytosol]

20. D-mannose transport via PEP:Pyr PTS (MANpts)
   Phosphoenolpyruvate [cytosol] + D-Mannose [extracellular space] -> D-Mannose 6-phosphate [cytosol] + Pyruvate [cytosol]
   Genes: WP_009207121.1 and WP_009207122.1 and WP_041673296.1

21. Magnesium transport in/out via permease (no H+) (MGt5)
   Magnesium [extracellular space] -> Magnesium [cytosol]
   Genes: WP_009206458.1 or WP_009207016.1

22. Nickel transport via ABC system (NIabc), EC 3.6.3.24
   ATP [cytosol] + H2O [cytosol] + Nickel [extracellular space] -> ADP [cytosol] + H+ [cytosol] + Nickel [cytosol] + Phosphate [cytosol]

23. O-antigen unit (O5) translocase (OAO5t3pp)
   H+ [periplasm] + Undecaprenyl diphosphate galactose-rhamnose-mannose-abequose-acetyl [cytosol] -> H+ [cytosol] + Undecaprenyl diphosphate galactose-rhamnose-mannose-abequose-acetyl [periplasm]

24. O-antigen unit (O5) translocase (OAO5t3ex)
   Undecaprenyl diphosphate galactose-rhamnose-mannose-abequose-acetyl [periplasm] -> Undecaprenyl diphosphate galactose-rhamnose-mannose-abequose-acetyl [extracellular space]

25. Octadecanoate transport via proton symport (OCDCAt2pp)
   H+ [periplasm] + Octadecanoate (n-C18:0) [periplasm] -> H+ [cytosol] + Octadecanoate (n-C18:0) [cytosol]
   Genes: WP_009206006.1

26. Octadecenoate transport via proton symport (OCDCEAt2pp)
   H+ [periplasm] + Octadecenoate (n-C18:1) [periplasm] -> H+ [cytosol] + Octadecenoate (n-C18:1) [cytosol]
   Genes: WP_009206006.1

27. Phosphate transport via ABC system (PIabc), EC 3.6.3.27
   ATP [cytosol] + H2O [cytosol] + Phosphate [extracellular space] -> ADP [cytosol] + H+ [cytosol] + 2 Phosphate [cytosol]
   Genes: WP_009206279.1 and WP_009206282.1 and WP_009206283.1 and WP_009206284.1

28. Phosphate transport in/out via three Na+ symporter (PIt7)
   3 Sodium [extracellular space] + Phosphate [extracellular space] -> 3 Sodium [cytosol] + Phosphate [cytosol]
   Genes: WP_009205011.1

29. Ferredoxin:NAD oxidoreductase ( 2 protons traslocation) (RNF)
   3 H+ [cytosol] + NAD+ [cytosol] + Ferredoxin (reduced form 4:2) [cytosol] -> NADH [cytosol] + 2 H+ [extracellular space] + Ferredoxin (oxidized form 4:2) [cytosol]
   Genes: WP_009204976.1 and WP_009204977.1 and WP_009204984.1 and WP_009204985.1 and WP_009204988.1 and WP_009204989.1

30. Sulfate transport in via proton symport (SO4t2)
   H+ [extracellular space] + Sulfate [extracellular space] -> H+ [cytosol] + Sulfate [cytosol]
   Genes: WP_009207657.1 or WP_009207738.1 or WP_009207771.1

31. Sulfur diffusion (St)
   Sulfur [extracellular space] <-> Sulfur [cytosol]
   Genes: none (spontaneous)

32. Thymine transport inout via proton symport (THMt6)
   H+ [extracellular space] + Thymine [extracellular space] <-> H+ [cytosol] + Thymine [cytosol]

33. Trehalose transport via PEP:Pyr PTS (TREpts), EC 2.7.1.69
   Phosphoenolpyruvate [cytosol] + Trehalose [extracellular space] -> Pyruvate [cytosol] + Alpha,alpha'-Trehalose 6-phosphate [cytosol]

34. Tetradecanoate transport via proton symport (TTDCAt2pp)
   H+ [periplasm] + Tetradecanoate (n-C14:0) [periplasm] -> H+ [cytosol] + Tetradecanoate (n-C14:0) [cytosol]

35. Copper transport via ABC system (Cuabc), EC 3.6.3.4
   ATP [cytosol] + H2O [cytosol] + Cu2+ [extracellular space] -> ADP [cytosol] + Cu2+ [cytosol] + H+ [cytosol] + Phosphate [cytosol]

36. Copper export via ATPase (Cut1), EC 3.6.3.4
   ATP [cytosol] + Cu2+ [cytosol] + H2O [cytosol] -> ADP [cytosol] + H+ [cytosol] + Phosphate [cytosol] + Cu2+ [extracellular space]
   Genes: WP_009204832.1 or WP_009205243.1

Genes: WP_009206125.1, WP_041674137.1, WP_009204832.1, WP_009205243.1, WP_009207172.1, WP_009204803.1, WP_009205609.1, WP_041673296.1, WP_009205673.1, WP_009207121.1, WP_009207122.1, WP_009206458.1, WP_009207016.1, WP_009206006.1, WP_009206279.1, WP_009206282.1, WP_009206283.1, WP_009206284.1, WP_009205011.1, WP_009204976.1, WP_009204977.1, WP_009204984.1, WP_009204985.1, WP_009204988.1, WP_009204989.1, WP_009207657.1, WP_009207738.1, WP_009207771.1